# Glycolysis / Gluconeogenesis - Cloacibacillus porcorum
KEGG pathway cpor00010
Organism: Cloacibacillus porcorum (Prokaryotes > Bacteria > Synergistota > Cloacibacillus)
Projected from a reference pathway through KEGG orthologs, so not all of it need apply to this organism.
Class: Metabolism > Carbohydrate metabolism

Glycolysis is the process of converting glucose into pyruvate and generating small amounts of ATP (energy) and NADH (reducing power). It is a central pathway that produces important precursor metabolites: six-carbon compounds of glucose-6P and fructose-6P and three-carbon compounds of glycerone-P, glyceraldehyde-3P, glycerate-3P, phosphoenolpyruvate, and pyruvate. Acetyl-CoA, another important precursor metabolite, is produced by oxidative decarboxylation of pyruvate. When the enzyme genes of this pathway are examined in completely sequenced genomes, the reaction steps of three-carbon compounds from glycerone-P to pyruvate form a conserved core module, which is found in almost all organisms and which sometimes contains operon structures in bacterial genomes. Gluconeogenesis is a synthesis pathway of glucose from noncarbohydrate precursors. It is essentially a reversal of glycolysis with minor variations of alternative paths.

Glycolysis (Embden-Meyerhof pathway), glucose => pyruvate (module M00001, complete in this genome)
Step 1: alpha-D-Glucose => alpha-D-Glucose 6-phosphate. ATP + alpha-D-Glucose <=> ADP + alpha-D-Glucose 6-phosphate (R01786, EC 2.7.1.2). Catalysed by glucokinase: BED41_11630.
Step 2: alpha-D-Glucose 6-phosphate <=> D-Fructose 6-phosphate (R13199, EC 5.3.1.9). Catalysed by glucose-6-phosphate isomerase: BED41_08805.
Step 3: D-Fructose 6-phosphate => D-Fructose 1,6-bisphosphate. ATP + D-Fructose 6-phosphate <=> ADP + D-Fructose 1,6-bisphosphate (R00756, EC 2.7.1.11). Catalysed by 6-phosphofructokinase 1: BED41_06970.
Step 4: D-Fructose 1,6-bisphosphate <=> Glycerone phosphate + D-Glyceraldehyde 3-phosphate (R01068, EC 4.1.2.13). Catalysed by fructose-bisphosphate aldolase, class II: BED41_12205.
Step 5: Glycerone phosphate <=> D-Glyceraldehyde 3-phosphate. D-Glyceraldehyde 3-phosphate <=> Glycerone phosphate (R01015, EC 5.3.1.1). Catalysed by triosephosphate isomerase (TIM): BED41_07660.
Step 6: D-Glyceraldehyde 3-phosphate <=> 3-Phospho-D-glyceroyl phosphate. D-Glyceraldehyde 3-phosphate + Orthophosphate + NAD+ <=> 3-Phospho-D-glyceroyl phosphate + NADH + H+ (R01061, EC 1.2.1.12). Catalysed by glyceraldehyde 3-phosphate dehydrogenase (phosphorylating): BED41_07650.
Step 7: 3-Phospho-D-glyceroyl phosphate <=> 3-Phospho-D-glycerate. ATP + 3-Phospho-D-glycerate <=> ADP + 3-Phospho-D-glyceroyl phosphate (R01512, EC 2.7.2.3). Catalysed by phosphoglycerate kinase: BED41_07655.
Step 8: 3-Phospho-D-glycerate <=> 2-Phospho-D-glycerate. 2-Phospho-D-glycerate <=> 3-Phospho-D-glycerate (R01518, EC 5.4.2.11). Catalysed by 2,3-bisphosphoglycerate-dependent phosphoglycerate mutase: gpmA (BED41_13715).
Step 9: 2-Phospho-D-glycerate <=> Phosphoenolpyruvate. 2-Phospho-D-glycerate <=> Phosphoenolpyruvate + H2O (R00658, EC 4.2.1.11). Catalysed by enolase 1/2/3: BED41_05860.
Step 10: Phosphoenolpyruvate => Pyruvate. ATP + Pyruvate <=> ADP + Phosphoenolpyruvate (R00200, EC 2.7.1.40). Catalysed by pyruvate kinase: BED41_06595.

Gluconeogenesis, oxaloacetate => fructose-6P (module M00003, complete in this genome)
Step 1: Oxaloacetate => Phosphoenolpyruvate. ATP + Oxaloacetate <=> ADP + Phosphoenolpyruvate + CO2 (R00341, EC 4.1.1.49). Catalysed by phosphoenolpyruvate carboxykinase (ATP): BED41_11395.
Step 2: Phosphoenolpyruvate <=> 2-Phospho-D-glycerate. Reaction R00658 (BED41_05860), as in step 9 of module M00001.
Step 3: 2-Phospho-D-glycerate <=> 3-Phospho-D-glycerate. Reaction R01518 (gpmA), as in step 8 of module M00001.
Step 4: 3-Phospho-D-glycerate <=> 3-Phospho-D-glyceroyl phosphate. Reaction R01512 (BED41_07655), as in step 7 of module M00001.
Step 5: 3-Phospho-D-glyceroyl phosphate <=> D-Glyceraldehyde 3-phosphate. Reaction R01061 (BED41_07650), as in step 6 of module M00001.
Step 6: D-Glyceraldehyde 3-phosphate <=> Glycerone phosphate. Reaction R01015 (BED41_07660), as in step 5 of module M00001.
Step 7: Glycerone phosphate + D-Glyceraldehyde 3-phosphate <=> D-Fructose 1,6-bisphosphate. Reaction R01068 (BED41_12205), as in step 4 of module M00001.
Step 8: D-Fructose 1,6-bisphosphate => D-Fructose 6-phosphate. D-Fructose 1,6-bisphosphate + H2O <=> D-Fructose 6-phosphate + Orthophosphate (R00762, EC 3.1.3.11). Catalysed by fructose-1,6-bisphosphatase II: BED41_09510.

Further reactions
* Pyruvate <=> Acetyl-CoA. 2 Reduced ferredoxin + Acetyl-CoA + CO2 + 2 H+ <=> 2 Oxidized ferredoxin + Pyruvate + CoA (R01196, EC 1.2.7.1, 1.2.7.11). Catalysed by pyruvate ferredoxin oxidoreductase alpha subunit: porA (BED41_12005); pyruvate ferredoxin oxidoreductase beta subunit: BED41_12010; pyruvate ferredoxin oxidoreductase delta subunit: BED41_12000; 2-oxoglutarate/2-oxoacid ferredoxin oxidoreductase subunit alpha: BED41_08360; 2-oxoglutarate/2-oxoacid ferredoxin oxidoreductase subunit beta: BED41_08355; pyruvate-ferredoxin/flavodoxin oxidoreductase: BED41_00350, BED41_01520, BED41_03210.
* beta-D-Glucose => beta-D-Glucose 6-phosphate. ATP + beta-D-Glucose <=> ADP + beta-D-Glucose 6-phosphate (R01600, EC 2.7.1.2). Catalysed by glucokinase: BED41_11630.
* alpha-D-Glucose 6-phosphate <=> beta-D-Glucose 6-phosphate (R02739, EC 5.3.1.9). Catalysed by glucose-6-phosphate isomerase: BED41_08805.
* alpha-D-Glucose 6-phosphate <=> beta-D-Fructose 6-phosphate (R02740, EC 5.3.1.9). Catalysed by glucose-6-phosphate isomerase: BED41_08805.
* Pyruvate <=> Phosphoenolpyruvate. ATP + Pyruvate + Orthophosphate <=> AMP + Phosphoenolpyruvate + Diphosphate (R00206, EC 2.7.9.1). Catalysed by pyruvate, orthophosphate dikinase: BED41_06765.
* Acetaldehyde <=> Acetate. Acetaldehyde + NAD+ + H2O <=> Acetate + NADH + H+ (R00710, EC 1.2.1.3). Catalysed by aldehyde dehydrogenase (NAD+): BED41_00575, BED41_15810.
* Ethanol <=> Acetaldehyde. Ethanol + NAD+ <=> Acetaldehyde + NADH + H+ (R00754, EC 1.1.1.1). Catalysed by acetaldehyde dehydrogenase / alcohol dehydrogenase: BED41_11335.
* D-Glucose 1-phosphate <=> alpha-D-Glucose 6-phosphate (R00959, EC 5.4.2.2). Catalysed by phosphoglucomutase: BED41_11325; phosphomannomutase / phosphoglucomutase: BED41_14090.

Compounds on the reference map, across all species
Pyruvate; Acetyl-CoA; D-Glucose; Acetate; Oxaloacetate; Thiamin diphosphate; Phosphoenolpyruvate; Acetaldehyde; D-Fructose 6-phosphate; D-Glucose 1-phosphate; Glycerone phosphate; D-Glyceraldehyde 3-phosphate; (S)-Lactate; 3-Phospho-D-glycerate; beta-D-Glucose; 3-Phospho-D-glyceroyl phosphate; alpha-D-Glucose; D-Fructose 1,6-bisphosphate; Ethanol; 2-Phospho-D-glycerate; alpha-D-Glucose 6-phosphate; 2,3-Bisphospho-D-glycerate; beta-D-Glucose 6-phosphate; Salicin; 2-(alpha-Hydroxyethyl)thiamine diphosphate; Arbutin; Arbutin 6-phosphate; Salicin 6-phosphate; Enzyme N6-(lipoyl)lysine; Enzyme N6-(dihydrolipoyl)lysine; [Dihydrolipoyllysine-residue acetyltransferase] S-acetyldihydrolipoyllysine

Modules complete in this genome
* Glycolysis, core module involving three-carbon compounds (M00002)
* Gluconeogenesis, oxaloacetate => fructose-6P (M00003)
* Glycolysis (Embden-Meyerhof pathway), glucose => pyruvate (M00001)
* Pyruvate oxidation, pyruvate => acetyl-CoA (M00307)

Related pathways
* Citrate cycle (TCA cycle); Pentose phosphate pathway; Starch and sucrose metabolism; Pyruvate metabolism; Propanoate metabolism
